epoxysqualene biosynthesis

Organism: Zea mays Ki11
Source: MaizeGDB_E2P2_Ki11 E2P2 pathway table (computationally predicted pathway/genome database)

Steps:
1. 2 (2E,6E)-farnesyl diphosphate + NAD(P)H + H+ <=> squalene + 2 diphosphate + NAD(P)+ (EC 2.5.1.21; RXN-13162)
   enzyme: squalene synthase, encoded by Zm00030ab061290, Zm00030ab092880, Zm00030ab213900
2. squalene + dioxygen + a reduced [NADPH-hemoprotein reductase] => (3S)-2,3-epoxy-2,3-dihydrosqualene + H2O + an oxidized [NADPH-hemoprotein reductase] (EC 1.14.14.17; SQUALENE-MONOOXYGENASE-RXN)
   enzyme: squalene monooxygenase, encoded by Zm00030ab009920, Zm00030ab402000

Genes (5): Zm00030ab061290, Zm00030ab092880, Zm00030ab213900, Zm00030ab009920, Zm00030ab402000

Identifier: PWY-5670
Pathway class: Fatty Acid and Lipid Biosynthesis; Triterpenoid Biosynthesis
Part of: phytosterol biosynthesis (plants); plant sterol biosynthesis II
Linked pathways: (2E,6E)-farnesyl diphosphate -> trans, trans-farnesyl diphosphate biosynthesis
Evidence in the reference record: computational

Summary (from the reference record of this pathway):
squalene is a naturally occurring polyprenyl compound primarily known for its key role as an intermediate in sterol biosynthesis. The name originates from the scientific name for the shark (Squalus spp.), since shark liver oil is considered the richest source of squalene. However, squalene is abundant in many plant oils, including olive oil, palm oil, wheat-germ oil, amaranth oil, and rice bran oil. Squalene is structurally similar to β-carotene, and is produced in two steps from two molecules of (2E,6E)-farnesyl diphosphate which are joined and reduced by the enzyme squalene synthase. After its biosynthesis, squalene can be transported to other areas of the body for incorporation into tissues (in humans, about 60 percent of dietary squalene is absorbed and transported in serum to be distributed ubiquitously in different tissues, with the greatest concentration in the skin [PMID 9988781]) or it can be further metabolized by the enzyme squalene monooxygenase, generating (3S)-2,3-epoxy-2,3-dihydrosqualene. The fate of (3S)-2,3-epoxy-2,3-dihydrosqualene is different in different organisms. In animals and fungi it is substrate for lanosterol synthase, an enzyme that generates lanosterol, a main gateway for the synthesis of all other sterols in these organisms, including cholesterol (see cholesterol biosynthesis I). In plants (3S)-2,3-epoxy-2,3-dihydrosqualene is processed by cycloartenol synthase, which generates cycloartenol. This compound is then converted to many different sterol compounds (see phytosterol biosynthesis (plants)). Sterol biosynthesis by prokaryotic organisms is very rare. However, steroid precursors including lanosterol and cycloartenol were isolated from several prokaryotes, including Stigmatella aurantiaca [PMID 12519197], Nannocystis exedens, Gemmata obscuriglobus [PMID 14660793] and Methylosphaera hansonii [PMID 10802170]. In addtions, genes encoding the enzymes sqalene epoxidase and lanosterol synthase have been cloned from Methylococcus capsulatus [PMID 17928701].
